Riboflavin metabolism in Herbaspirillum hiltneri N3
Subsystem of EMBL GEMs Herbaspirillum hiltneri N3, a genome-scale metabolic model of Herbaspirillum hiltneri N3. It holds 3 reactions and 4 genes.
The model file names no subsystems; reactions are grouped by the subsystem or pathway that their identifiers have in BiGG, VMH, KEGG or MetaCyc, so a group may be only a fragment of its pathway.

1. ACP1 FMN, EC 3.1.3.2
   FMN + H2O → Phosphate + Riboflavin  (cytosol)
   Genes: WP_053197248.1

2. GTP cyclohydrolase II
   GTP + 3 H2O → Formate + 2 H+ + Diphosphate + 2 5 Diamino 6 hydroxy 4 5 phosphoribosylamino pyrimidine  (cytosol)
   Genes: WP_053195745.1 or WP_053201844.1

3. Diaminohydroxyphosphoribosylaminopyrimidine deaminase
   H+ + H2O + 2 5 Diamino 6 hydroxy 4 5 phosphoribosylamino pyrimidine → 5-Amino-6-(5'-phosphoribosylamino)uracil + Ammonium  (cytosol)
   Genes: WP_053195684.1

Genes: WP_053197248.1, WP_053195684.1, WP_053195745.1, WP_053201844.1